# Fatty acid degradation - Chromobacterium phragmitis IIBBL 274-1
KEGG pathway chrb00071
Organism: Chromobacterium phragmitis IIBBL 274-1 (Prokaryotes > Bacteria > Betaproteobacteria > Chromobacterium)
The steps and any description are KEGG's general ones. This genome's genes are matched to them by orthology.
Class: Metabolism > Lipid metabolism

## beta-Oxidation (module M00087, partly present)
1) Palmitoyl-CoA => trans-Hexadec-2-enoyl-CoA. Palmitoyl-CoA + FAD <=> trans-Hexadec-2-enoyl-CoA + FADH2 (R01279, EC 1.3.99.-). Catalysed by acyl-CoA dehydrogenase: fadE (DK843_03515).
2) trans-Hexadec-2-enoyl-CoA <=> (S)-3-Hydroxyhexadecanoyl-CoA. Reaction R04738. No gene is listed for this step.
3) (S)-3-Hydroxyhexadecanoyl-CoA <=> 3-Oxopalmitoyl-CoA. (S)-3-Hydroxyhexadecanoyl-CoA + NAD+ <=> 3-Oxopalmitoyl-CoA + NADH + H+ (R04737, EC 1.1.1.35). Catalysed by 3-hydroxyacyl-CoA dehydrogenase: DK843_03500.
4) 3-Oxopalmitoyl-CoA <=> Tetradecanoyl-CoA + Acetyl-CoA. Tetradecanoyl-CoA + Acetyl-CoA <=> CoA + 3-Oxopalmitoyl-CoA (R03991, EC 2.3.1.16). Catalysed by acetyl-CoA acyltransferase: DK843_03495.
5) Tetradecanoyl-CoA => trans-Tetradec-2-enoyl-CoA. Tetradecanoyl-CoA + FAD <=> trans-Tetradec-2-enoyl-CoA + FADH2 (R03990, EC 1.3.99.-). Catalysed by acyl-CoA dehydrogenase: fadE.
6) trans-Tetradec-2-enoyl-CoA <=> (S)-3-Hydroxytetradecanoyl-CoA. Reaction R04740. No gene is listed for this step.
7) (S)-3-Hydroxytetradecanoyl-CoA <=> 3-Oxotetradecanoyl-CoA. (S)-3-Hydroxytetradecanoyl-CoA + NAD+ <=> 3-Oxotetradecanoyl-CoA + NADH (R04739, EC 1.1.1.35). Catalysed by 3-hydroxyacyl-CoA dehydrogenase: DK843_03500.
8) 3-Oxotetradecanoyl-CoA <=> Lauroyl-CoA + Acetyl-CoA. Lauroyl-CoA + Acetyl-CoA <=> CoA + 3-Oxotetradecanoyl-CoA (R03858, EC 2.3.1.16). Catalysed by acetyl-CoA acyltransferase: DK843_03495.
9) Lauroyl-CoA => 2-trans-Dodecenoyl-CoA. Lauroyl-CoA + FAD <=> 2-trans-Dodecenoyl-CoA + FADH2 (R03857, EC 1.3.99.-). Catalysed by acyl-CoA dehydrogenase: fadE.
10) 2-trans-Dodecenoyl-CoA <=> (S)-3-Hydroxydodecanoyl-CoA. Reaction R04170. No gene is listed for this step.
11) (S)-3-Hydroxydodecanoyl-CoA <=> 3-Oxododecanoyl-CoA. (S)-3-Hydroxydodecanoyl-CoA + NAD+ <=> 3-Oxododecanoyl-CoA + NADH + H+ (R04741, EC 1.1.1.35). Catalysed by 3-hydroxyacyl-CoA dehydrogenase: DK843_03500.
12) 3-Oxododecanoyl-CoA <=> Decanoyl-CoA + Acetyl-CoA. Decanoyl-CoA + Acetyl-CoA <=> CoA + 3-Oxododecanoyl-CoA (R04742, EC 2.3.1.16). Catalysed by acetyl-CoA acyltransferase: DK843_03495.
13) Decanoyl-CoA => trans-Dec-2-enoyl-CoA. Decanoyl-CoA + FAD <=> trans-Dec-2-enoyl-CoA + FADH2 (R04754, EC 1.3.99.-). Catalysed by acyl-CoA dehydrogenase: fadE.
14) trans-Dec-2-enoyl-CoA <=> (S)-Hydroxydecanoyl-CoA. Reaction R04744. No gene is listed for this step.
15) (S)-Hydroxydecanoyl-CoA <=> 3-Oxodecanoyl-CoA. (S)-Hydroxydecanoyl-CoA + NAD+ <=> 3-Oxodecanoyl-CoA + NADH + H+ (R04743, EC 1.1.1.35). Catalysed by 3-hydroxyacyl-CoA dehydrogenase: DK843_03500.
16) 3-Oxodecanoyl-CoA <=> Octanoyl-CoA + Acetyl-CoA. Octanoyl-CoA + Acetyl-CoA <=> CoA + 3-Oxodecanoyl-CoA (R03778, EC 2.3.1.16). Catalysed by acetyl-CoA acyltransferase: DK843_03495.
17) Octanoyl-CoA => trans-Oct-2-enoyl-CoA. Octanoyl-CoA + FAD <=> trans-Oct-2-enoyl-CoA + FADH2 (R03777, EC 1.3.99.-). Catalysed by acyl-CoA dehydrogenase: fadE.
18) trans-Oct-2-enoyl-CoA <=> (S)-3-Hydroxyoctanoyl-CoA. Reaction R04746. No gene is listed for this step.
19) (S)-3-Hydroxyoctanoyl-CoA <=> 3-Oxooctanoyl-CoA. (S)-3-Hydroxyoctanoyl-CoA + NAD+ <=> 3-Oxooctanoyl-CoA + NADH + H+ (R04745, EC 1.1.1.35). Catalysed by 3-hydroxyacyl-CoA dehydrogenase: DK843_03500.
20) 3-Oxooctanoyl-CoA <=> Hexanoyl-CoA + Acetyl-CoA. Hexanoyl-CoA + Acetyl-CoA <=> CoA + 3-Oxooctanoyl-CoA (R04747, EC 2.3.1.16). Catalysed by acetyl-CoA acyltransferase: DK843_03495.
21) Hexanoyl-CoA => trans-Hex-2-enoyl-CoA. Hexanoyl-CoA + FAD <=> trans-Hex-2-enoyl-CoA + FADH2 (R04751, EC 1.3.99.-). Catalysed by acyl-CoA dehydrogenase: fadE.
22) trans-Hex-2-enoyl-CoA <=> (S)-Hydroxyhexanoyl-CoA. Reaction R04749. No gene is listed for this step.
23) (S)-Hydroxyhexanoyl-CoA <=> 3-Oxohexanoyl-CoA. (S)-Hydroxyhexanoyl-CoA + NAD+ <=> 3-Oxohexanoyl-CoA + NADH + H+ (R04748, EC 1.1.1.35). Catalysed by 3-hydroxyacyl-CoA dehydrogenase: DK843_03500.
24) 3-Oxohexanoyl-CoA <=> Butanoyl-CoA + Acetyl-CoA. Acetyl-CoA + Butanoyl-CoA <=> CoA + 3-Oxohexanoyl-CoA (R01177, EC 2.3.1.16, 2.3.1.9). Catalysed by acetyl-CoA C-acetyltransferase: DK843_00695, DK843_03835; acetyl-CoA acyltransferase: DK843_03495.
25) Butanoyl-CoA => Crotonoyl-CoA. Butanoyl-CoA + FAD <=> FADH2 + Crotonoyl-CoA (R01175, EC 1.3.99.-). Catalysed by acyl-CoA dehydrogenase: fadE.
26) Crotonoyl-CoA <=> (S)-3-Hydroxybutanoyl-CoA. Reaction R03026. No gene is listed for this step.
27) (S)-3-Hydroxybutanoyl-CoA <=> Acetoacetyl-CoA. (S)-3-Hydroxybutanoyl-CoA + NAD+ <=> Acetoacetyl-CoA + NADH + H+ (R01975, EC 1.1.1.35). Catalysed by 3-hydroxyacyl-CoA dehydrogenase: DK843_03500.
28) Acetoacetyl-CoA <=> Acetyl-CoA. 2 Acetyl-CoA <=> CoA + Acetoacetyl-CoA (R00238, EC 2.3.1.16, 2.3.1.9). Catalysed by acetyl-CoA C-acetyltransferase: DK843_00695, DK843_03835; acetyl-CoA acyltransferase: DK843_03495.

## Further reactions
  Hexadecanoic acid <=> Palmitoyl-CoA. ATP + Hexadecanoic acid + CoA <=> AMP + Palmitoyl-CoA + Diphosphate (R01280, EC 6.2.1.3). Catalysed by long-chain-fatty-acid---CoA ligase: DK843_14425, DK843_16760, DK843_20445.
  Glutaryl-CoA => Crotonoyl-CoA. Glutaryl-CoA + FAD <=> FADH2 + Crotonoyl-CoA + CO2 (R02487, EC 1.3.8.6). Catalysed by glutaryl-CoA dehydrogenase: DK843_10110.
  Primary alcohol <=> Aldehyde. Primary alcohol + NAD+ <=> Aldehyde + NADH + H+ (R00623, EC 1.1.1.1). Catalysed by S-(hydroxymethyl)glutathione dehydrogenase / alcohol dehydrogenase: DK843_11180; acetaldehyde dehydrogenase / alcohol dehydrogenase: DK843_18685; alcohol dehydrogenase: DK843_03540.

## Modules complete in this genome
  beta-Oxidation, acyl-CoA synthesis (M00086)
